Pathway: Cutin, suberine and wax biosynthesis - Gemmatirosa kalamazoonensis
KEGG pathway gba00073
Organism: Gemmatirosa kalamazoonensis (Prokaryotes > Bacteria > Gemmatimonadota > Gemmatirosa)
Derived from the reference map by orthology, which does not show that the pathway is active here.
Class: Metabolism > Lipid metabolism

[Reactions]
* Long-chain acyl-CoA + Primary alcohol => Wax ester. Long-chain acyl-CoA + Long-chain alcohol <=> CoA + Wax ester (R13459, EC 2.3.1.75). Catalysed by wax synthase / diacylglycerol O-acyltransferase: J421_4297.
* Long-chain acyl-CoA => Long-chain alcohol. Long-chain acyl-CoA + 2 NADPH + 2 H+ <=> Long-chain alcohol + 2 NADP+ + CoA (R10104, EC 1.2.1.84). Catalysed by alcohol-forming fatty acyl-CoA reductase: J421_4295.
